Gluconeogenesis in Simkania negevensis Z

Genome GCF_000237205.1 (Chlamydiota); 3 of 6 orthologous groups present.

- PpsA, Phosphoenolpyruvate synthase/pyruvate phosphate dikinase (COG0574; EC 2.7.9.1;EC 2.7.9.2): SNE_RS04765 (WP_013943216.1, 794 aa)
  pyruvate + phosphate + ATP = phosphoenolpyruvate + AMP + diphosphate + H(+); pyruvate + ATP + H2O = phosphoenolpyruvate + AMP + phosphate + 2 H(+)
- PckG, Phosphoenolpyruvate carboxykinase, GTP-dependent (COG1274; EC 4.1.1.32): SNE_RS09995 (WP_041419468.1, 597 aa)
  oxaloacetate + GTP = phosphoenolpyruvate + GDP + CO2
- SuhB, Archaeal fructose-1,6-bisphosphatase (COG0483; EC 3.1.3.11): SNE_RS05055 (WP_013943279.1, 278 aa)
  beta-D-fructose 1,6-bisphosphate + H2O = beta-D-fructose 6-phosphate + phosphate
Not found in this genome: PckA (COG1866), Fbp (COG0158), FbpC (COG3855)
